Oxidative phosphorylation in Scyliorhinus canicula

Class: Energy metabolism. Proteins placed by automatic annotation (unreviewed entries).

Member: cytochrome-c oxidase (EC 7.1.1.9). Genes: COI (G9IBQ9), COX1 (A0A8A5YCL8)
  4 Fe(II)-[cytochrome c] + O2 + 8 H(+)(in) = 4 Fe(III)-[cytochrome c] + 2 H2O + 4 H(+)(out) [RHEA:11436]
